Xylene degradation - Ferribacterium limneticum
KEGG pathway fle00622
Organism: Ferribacterium limneticum (Prokaryotes > Bacteria > Betaproteobacteria > Ferribacterium)
Derived from the reference map by orthology, which does not show that the pathway is active here.
Class: Metabolism > Xenobiotics biodegradation and metabolism

Catechol meta-cleavage, catechol => acetyl-CoA / 4-methylcatechol => propanoyl-CoA (module M00569, complete in this genome)
1) Catechol => 2-Hydroxymuconate semialdehyde. Catechol + Oxygen <=> 2-Hydroxymuconate semialdehyde (R00816, EC 1.13.11.2). Catalysed by catechol 2,3-dioxygenase: KI610_15410, KI610_15485.
2) 2-Hydroxymuconate semialdehyde => 2-Hydroxymuconate. 2-Hydroxymuconate semialdehyde + NAD+ + H2O <=> 2-Hydroxymuconate + NADH + H+ (R02762, EC 1.2.1.85). Catalysed by aminomuconate-semialdehyde/2-hydroxymuconate-6-semialdehyde dehydrogenase: KI610_08570, KI610_13415, KI610_15475.
3) 2-Hydroxymuconate <=> gamma-Oxalocrotonate (R03966, EC 5.3.2.6). Catalysed by 4-oxalocrotonate tautomerase: KI610_01965, KI610_12305, KI610_13445, KI610_15440, KI610_18290.
4) gamma-Oxalocrotonate => 2-Hydroxy-2,4-pentadienoate. gamma-Oxalocrotonate <=> 2-Hydroxy-2,4-pentadienoate + CO2 (R02602, EC 4.1.1.77). Catalysed by 2-oxo-3-hexenedioate decarboxylase: dmpH (KI610_08580), dmpH (KI610_13440), dmpH (KI610_15445).
  Alternative to steps 2-4: 2-Hydroxymuconate semialdehyde => 2-Hydroxy-2,4-pentadienoate. 2-Hydroxy-2,4-pentadienoate + Formate <=> 2-Hydroxymuconate semialdehyde + H2O (R02604, EC 3.7.1.9). Catalysed by 2-hydroxymuconate-semialdehyde hydrolase: KI610_15470.
5) 2-Hydroxy-2,4-pentadienoate => 4-Hydroxy-2-oxopentanoate. 2-Hydroxy-2,4-pentadienoate + H2O <=> 4-Hydroxy-2-oxopentanoate (R02601, EC 4.2.1.80). Catalysed by 2-oxopent-4-enoate/cis-2-oxohex-4-enoate hydratase: dmpE (KI610_08575), dmpE (KI610_13420), dmpE (KI610_15465).
6) 4-Hydroxy-2-oxopentanoate => Pyruvate + Acetaldehyde. Acetaldehyde + Pyruvate <=> 4-Hydroxy-2-oxopentanoate (R00750, EC 4.1.3.39). Catalysed by 4-hydroxy-2-oxovalerate/4-hydroxy-2-oxohexanoate aldolase: dmpG (KI610_08595), dmpG (KI610_13435), dmpG (KI610_15450).
7) Acetaldehyde <=> Acetyl-CoA. Acetaldehyde + CoA + NAD+ <=> Acetyl-CoA + NADH + H+ (R00228, EC 1.2.1.10). Catalysed by acetaldehyde/propanal dehydrogenase: KI610_08590, KI610_13430, KI610_15455.
8) New starting compound: 4-Methylcatechol => 2-Hydroxy-5-methyl-cis,cis-muconic semialdehyde. 4-Methylcatechol + Oxygen <=> 2-Hydroxy-5-methyl-cis,cis-muconic semialdehyde (R05295, EC 1.13.11.2). Catalysed by catechol 2,3-dioxygenase: KI610_15410, KI610_15485.
9) 2-Hydroxy-5-methyl-cis,cis-muconic semialdehyde => 2-Hydroxy-5-methyl-cis,cis-muconate. 2-Hydroxy-5-methyl-cis,cis-muconic semialdehyde + NAD+ + H2O <=> 2-Hydroxy-5-methyl-cis,cis-muconate + NADH + H+ (R05353, EC 1.2.1.85). Catalysed by aminomuconate-semialdehyde/2-hydroxymuconate-6-semialdehyde dehydrogenase: KI610_08570, KI610_13415, KI610_15475.
10) 2-Hydroxy-5-methyl-cis,cis-muconate <=> 2-Oxo-5-methyl-cis-muconate (R05389, EC 5.3.2.6). Catalysed by 4-oxalocrotonate tautomerase: KI610_01965, KI610_12305, KI610_13445, KI610_15440, KI610_18290.
11) 2-Oxo-5-methyl-cis-muconate => 2-Hydroxy-cis-hex-2,4-dienoate. 2-Oxo-5-methyl-cis-muconate <=> 2-Hydroxy-cis-hex-2,4-dienoate + CO2 (R05374, EC 4.1.1.77). Catalysed by 2-oxo-3-hexenedioate decarboxylase: dmpH.
  Alternative to steps 9-11: 2-Hydroxy-5-methyl-cis,cis-muconic semialdehyde => 2-Hydroxy-cis-hex-2,4-dienoate. 2-Hydroxy-5-methyl-cis,cis-muconic semialdehyde + H2O <=> Formate + 2-Hydroxy-cis-hex-2,4-dienoate (R05865, EC 3.7.1.9). Catalysed by 2-hydroxymuconate-semialdehyde hydrolase: KI610_15470.
12) 2-Hydroxy-cis-hex-2,4-dienoate => 4-Hydroxy-2-oxohexanoic acid. 2-Hydroxy-cis-hex-2,4-dienoate + H2O <=> 4-Hydroxy-2-oxohexanoic acid (R05864, EC 4.2.1.132). Catalysed by 2-oxopent-4-enoate/cis-2-oxohex-4-enoate hydratase: dmpE.
13) 4-Hydroxy-2-oxohexanoic acid => Pyruvate + Propanal. Propanal + Pyruvate <=> 4-Hydroxy-2-oxohexanoic acid (R05298, EC 4.1.3.43). Catalysed by 4-hydroxy-2-oxovalerate/4-hydroxy-2-oxohexanoate aldolase: dmpG.
14) Propanal <=> Propanoyl-CoA. Propanal + NAD+ + CoA <=> Propanoyl-CoA + NADH + H+ (R09097, EC 1.2.1.87). Catalysed by acetaldehyde/propanal dehydrogenase: KI610_08590, KI610_13430, KI610_15455.

Further reactions
  p-Cumate => cis-2,3-Dihydroxy-2,3-dihydro-p-cumate. p-Cumate + Oxygen + NADH + H+ <=> cis-2,3-Dihydroxy-2,3-dihydro-p-cumate + NAD+ (R05247, EC 1.14.12.25). Catalysed by p-cumate 2,3-dioxygenase ferredoxin component: KI610_13205; p-cumate 2,3-dioxygenase ferredoxin reductase component: KI610_13210.
  2,3-Dihydroxy-p-cumate => 2-Hydroxy-3-carboxy-6-oxo-7-methylocta-2,4-dienoate. 2,3-Dihydroxy-p-cumate + Oxygen <=> 2-Hydroxy-3-carboxy-6-oxo-7-methylocta-2,4-dienoate (R05248, EC 1.13.11.-). Catalysed by 2,3-dihydroxy-p-cumate/2,3-dihydroxybenzoate 3,4-dioxygenase: KI610_13095, KI610_13550.
  2-Hydroxy-3-carboxy-6-oxo-7-methylocta-2,4-dienoate => 2-Hydroxy-6-oxo-7-methylocta-2,4-dienoate. 2-Hydroxy-3-carboxy-6-oxo-7-methylocta-2,4-dienoate <=> 2-Hydroxy-6-oxo-7-methylocta-2,4-dienoate + CO2 (R05377, EC 4.1.1.-). Catalysed by HCOMODA/2-hydroxy-3-carboxy-muconic semialdehyde decarboxylase: KI610_13090, KI610_13555.
  2,3-Dihydroxytoluene => 2-Hydroxy-6-keto-2,4-heptadienoate. 2,3-Dihydroxytoluene + Oxygen <=> 2-Hydroxy-6-keto-2,4-heptadienoate (R04089, EC 1.13.11.2). Catalysed by catechol 2,3-dioxygenase: KI610_15410, KI610_15485.

Modules complete in this genome
  Catechol meta-cleavage, catechol => acetyl-CoA / 4-methylcatechol => propanoyl-CoA (M00569)
